A KEGG organism pathway
Organism: Carettochelys insculpta (pitted-shelled turtle) (Eukaryotes > Animals > Reptiles > Testudines)
The steps and any description are KEGG's general ones. This genome's genes are matched to them by orthology.
Only part of this genome's gene assignments is listed here.

[Reaction sequence 1]
(1) Choline => Choline phosphate. ATP + Choline <=> ADP + Choline phosphate (R01021, EC 2.7.1.32). Catalysed by choline/ethanolamine kinase: CHKB (142007567), CHKA (142014788).
(2) Choline phosphate => CDP-choline. CTP + Choline phosphate <=> Diphosphate + CDP-choline (R01890, EC 2.7.7.15). Catalysed by choline-phosphate cytidylyltransferase: PCYT1B (142006868), PCYT1A (142018445).
(3) CDP-choline => Phosphatidylcholine. CDP-choline + 1,2-Diacyl-sn-glycerol <=> CMP + Phosphatidylcholine (R01321, EC 2.7.8.2). Catalysed by diacylglycerol cholinephosphotransferase: CHPT1 (142020018); choline/ethanolamine phosphotransferase: CEPT1 (142002046).

[Reaction sequence 2]
(1) Phosphatidylethanolamine => Phosphatidyl-N-methylethanolamine. S-Adenosyl-L-methionine + Phosphatidylethanolamine <=> S-Adenosyl-L-homocysteine + Phosphatidyl-N-methylethanolamine (R02056, EC 2.1.1.17). Catalysed by phosphatidylethanolamine/phosphatidyl-N-methylethanolamine N-methyltransferase: PEMT (142021623).
(2) Phosphatidyl-N-methylethanolamine => Phosphatidyl-N-dimethylethanolamine. S-Adenosyl-L-methionine + Phosphatidyl-N-methylethanolamine <=> S-Adenosyl-L-homocysteine + Phosphatidyl-N-dimethylethanolamine (R03424, EC 2.1.1.71). Catalysed by phosphatidylethanolamine/phosphatidyl-N-methylethanolamine N-methyltransferase: PEMT.
(3) Phosphatidyl-N-dimethylethanolamine => Phosphatidylcholine. S-Adenosyl-L-methionine + Phosphatidyl-N-dimethylethanolamine <=> S-Adenosyl-L-homocysteine + Phosphatidylcholine (R01320, EC 2.1.1.71). Catalysed by phosphatidylethanolamine/phosphatidyl-N-methylethanolamine N-methyltransferase: PEMT.

[Reaction sequence 3]
(1) Ethanolamine => Ethanolamine phosphate. ATP + Ethanolamine <=> ADP + Ethanolamine phosphate (R01468, EC 2.7.1.82). Catalysed by ethanolamine kinase: ETNK2 (142001798), ETNK1 (142018733); choline/ethanolamine kinase: CHKB, CHKA.
(2) Ethanolamine phosphate => CDP-ethanolamine. CTP + Ethanolamine phosphate <=> Diphosphate + CDP-ethanolamine (R02038, EC 2.7.7.14). Catalysed by ethanolamine-phosphate cytidylyltransferase: PCYT2 (142023394).
(3) CDP-ethanolamine => Phosphatidylethanolamine. CDP-ethanolamine + 1,2-Diacyl-sn-glycerol <=> CMP + Phosphatidylethanolamine (R02057, EC 2.7.8.1). Catalysed by ethanolaminephosphotransferase: SELENOI (142011655); choline/ethanolamine phosphotransferase: CEPT1.

[Reaction sequence 4 (genes listed for only part of it)]
(1) Phosphatidate => CDP-diacylglycerol. CTP + Phosphatidate <=> Diphosphate + CDP-diacylglycerol (R01799, EC 2.7.7.41). Catalysed by phosphatidate cytidylyltransferase: CDS2 (142004247), CDS1 (142012159).
(2) CDP-diacylglycerol => Phosphatidylserine. Reaction R01800.
(3) Phosphatidylserine => Phosphatidylethanolamine. Phosphatidylserine <=> Phosphatidylethanolamine + CO2 (R02055, EC 4.1.1.65). Catalysed by phosphatidylserine decarboxylase: 142014951, PISD (142022795).

[Further reactions]
  Choline => Acetylcholine. Acetyl-CoA + Choline <=> CoA + Acetylcholine (R01023, EC 2.3.1.6). Catalysed by choline O-acetyltransferase: CHAT (142015743).
  Acetylcholine => Choline. Acetylcholine + H2O <=> Choline + Acetate (R01026, EC 3.1.1.7). Catalysed by acetylcholinesterase: ACHE (142005657), 142024907.
  Choline phosphate => Choline. Choline phosphate + H2O <=> Choline + Orthophosphate (R06871, EC 3.1.3.75). Catalysed by phosphoethanolamine/phosphocholine phosphatase: PHOSPHO1 (142002841).
  Phosphatidylcholine => Phosphatidate. Phosphatidylcholine + H2O <=> Phosphatidate + Choline (R01310, EC 3.1.4.4). Catalysed by phospholipase D1/2: PLD2 (142005666), PLD1 (142018151); phospholipase D3/4: PLD4 (142015262), 142019202, PLD3 (142024719).
  Phosphatidate => 1,2-Diacyl-sn-glycerol. Phosphatidate + H2O <=> 1,2-Diacyl-sn-glycerol + Orthophosphate (R02239, EC 3.1.3.4). Catalysed by phospholipid phosphatase: PLPP2 (142002285), PLPP1 (142013762), PLPP3 (142017461); phosphatidate phosphatase LPIN: LPIN2 (142009388), LPIN1 (142011566), LPIN3 (142022419); diacylglycerol diphosphate phosphatase / phosphatidate phosphatase: PLPP5 (142004314), PLPP4 (142015862).
  1,2-Diacyl-sn-glycerol => Phosphatidate. ATP + 1,2-Diacyl-sn-glycerol <=> ADP + Phosphatidate (R02240, EC 2.7.1.107). Catalysed by diacylglycerol kinase (ATP): DGKA (142003169), DGKI (142007231), DGKB (142008869), DGKH (142010145), DGKQ (142013323), DGKZ (142014658), DGKG (142018197), DGKD (142018206), DGKK (142020010), DGKE (142023462).
  Phosphatidylcholine => 1-Acyl-sn-glycero-3-phosphocholine. Phosphatidylcholine + H2O <=> 1-Acyl-sn-glycero-3-phosphocholine + Fatty acid (R01315, EC 3.1.1.4). Catalysed by secretory phospholipase A2: 142007038, PLA2G12B (142015724), PLA2G10 (142021791), PLA2G1B (142022474), PLA2G3 (142022805), PROCA1 (142023300), 142025540, 142025541, 142025624, 142025625; phospholipase B1, membrane-associated: PLB1 (142010141); cytosolic phospholipase A2: 142004496, 142004510, 142004679, 142004765, 142014465, 142014690, 142015378, 142015379, 142015381, 142015382, 142015383, 142015384, PLA2G4A (142017721); calcium-independent phospholipase A2: PLA2G6 (142020745); HRAS-like suppressor 3: 142018760, 142019283, 142019351.
  1-Acyl-sn-glycero-3-phosphocholine => Phosphatidylcholine. Acyl-CoA + 1-Acyl-sn-glycero-3-phosphocholine <=> CoA + Phosphatidylcholine (R01318, EC 2.3.1.23). Catalysed by lysophosphatidylcholine acyltransferase / lyso-PAF acetyltransferase: LPCAT1 (142009601), LPCAT2 (142020486); lysophospholipid acyltransferase: LPCAT4 (142004786); lysophospholipid acyltransferase 5: LPCAT3 (142017067).
  Phosphatidylcholine => 2-Acyl-sn-glycero-3-phosphocholine. Phosphatidylcholine + H2O <=> 2-Acyl-sn-glycero-3-phosphocholine + Fatty acid (R01316, EC 3.1.1.32). Catalysed by HRAS-like suppressor 3: 142018760, 142019283, 142019351.
  Phosphatidylcholine => 1-Acyl-sn-glycero-3-phosphocholine. Phosphatidylcholine + Sterol <=> 1-Acyl-sn-glycero-3-phosphocholine + Steryl ester (R02114, EC 2.3.1.43). Catalysed by lecithin-cholesterol acyltransferase: LCAT (142020666).
  1-Acyl-sn-glycero-3-phosphocholine => sn-Glycero-3-phosphocholine. 1-Acyl-sn-glycero-3-phosphocholine + H2O <=> sn-Glycero-3-phosphocholine + Fatty acid (R02746, EC 3.1.1.5). Catalysed by lysophospholipase I: LYPLA1 (142009328); lysophospholipase III: PLA2G15 (142020687); phospholipase B1, membrane-associated: PLB1; lysophospholipid hydrolase: PNPLA6 (142003274), PNPLA7 (142023868).
  sn-Glycero-3-phosphocholine => sn-Glycerol 3-phosphate + Choline. sn-Glycero-3-phosphocholine + H2O <=> Choline + sn-Glycerol 3-phosphate (R01030, EC 3.1.4.2). Catalysed by glycerophosphocholine phosphodiesterase GPCPD1: GPCPD1 (142010835); glycerophosphocholine phosphodiesterase: GDPD5 (142003695).
  sn-Glycerol 3-phosphate <=> Glycerone phosphate. sn-Glycerol 3-phosphate + NAD+ <=> Glycerone phosphate + NADH + H+ (R00842, EC 1.1.1.8). Catalysed by glycerol-3-phosphate dehydrogenase (NAD+): GPD1 (142003467), GPD1L (142009783), 142016950.
  Glycerone phosphate => Acylglycerone phosphate. Acyl-CoA + Glycerone phosphate <=> CoA + Acylglycerone phosphate (R01013, EC 2.3.1.42). Catalysed by glyceronephosphate O-acyltransferase: GNPAT (142011182).
  1-Acyl-sn-glycerol 3-phosphate => Phosphatidate. Phosphatidate + CoA <=> 1-Acyl-sn-glycerol 3-phosphate + Acyl-CoA (R02241, EC 2.3.1.51). Catalysed by lysophosphatidate acyltransferase: AGPAT2 (142023803), AGPAT1 (142025138); lysocardiolipin and lysophospholipid acyltransferase: LCLAT1 (142011041); lysophospholipid acyltransferase 1/2: MBOAT1 (142008648), MBOAT2 (142010570); lysophosphatidic acid acyltransferase / lysophosphatidylinositol acyltransferase: AGPAT4 (142010367), AGPAT3 (142013660); lysophosphatidiate acyltransferase: AGPAT5 (142010546).
  sn-Glycerol 3-phosphate <=> Glycerone phosphate. sn-Glycerol 3-phosphate + FAD <=> Glycerone phosphate + FADH2 (R00848, EC 1.1.5.3). Catalysed by glycerol-3-phosphate dehydrogenase: GPD2 (142017081).
  sn-Glycerol 3-phosphate => 1-Acyl-sn-glycerol 3-phosphate. sn-Glycerol 3-phosphate + Acyl-CoA <=> 1-Acyl-sn-glycerol 3-phosphate + CoA (R00851, EC 2.3.1.15). Catalysed by glycerol-3-phosphate O-acyltransferase 1/2: 142004301, GPAM (142015900); glycerol-3-phosphate O-acyltransferase 3/4: GPAT4 (142004113), GPAT3 (142012161).
  CDP-glycerol => sn-Glycerol 3-phosphate. CDP-glycerol + H2O <=> CMP + sn-Glycerol 3-phosphate (R00855, EC 3.6.1.16). Catalysed by manganese-dependent ADP-ribose/CDP-alcohol diphosphatase: ADPRM (142023413).
  Phosphatidylcholine => Phosphatidylserine. Phosphatidylcholine + L-Serine <=> Phosphatidylserine + Choline (R07377). Catalysed by phosphatidylserine synthase 1: PTDSS1 (142009208).
  Phosphatidylserine => 2-Acyl-sn-glycero-3-phosphoserine. Phosphatidylserine + H2O <=> 2-Acyl-sn-glycero-3-phosphoserine + Fatty acid (R04034, EC 3.1.1.111, 3.1.1.32). Catalysed by phosphatidylserine sn-1 acylhydrolase: PLA1A (142016451); HRAS-like suppressor 3: 142018760, 142019283, 142019351.
  2-Acyl-sn-glycero-3-phosphocholine => sn-Glycero-3-phosphocholine. 2-Acyl-sn-glycero-3-phosphocholine + H2O <=> sn-Glycero-3-phosphocholine + Fatty acid (R02747, EC 3.1.1.5). Catalysed by lysophospholipase II: LYPLA2 (142001281); phospholipase B1, membrane-associated: PLB1; lysophospholipid hydrolase: PNPLA6, PNPLA7.
  Phosphatidylethanolamine => Phosphatidate. Phosphatidylethanolamine + H2O <=> Ethanolamine + Phosphatidate (R02051, EC 3.1.4.4). Catalysed by phospholipase D1/2: PLD2, PLD1; phospholipase D3/4: PLD4, 142019202, PLD3.
  Phosphatidylethanolamine => Ethanolamine phosphate + 1,2-Diacyl-sn-glycerol. Phosphatidylethanolamine + H2O <=> 1,2-Diacyl-sn-glycerol + Ethanolamine phosphate (R02052, EC 3.1.4.62). Catalysed by sphingomyelin synthase / ceramide phosphoethanolamine synthase / phosphatidylethanolamine phospholipase C: SGMS2 (142012733), SGMS1 (142016125); ceramide phosphoethanolamine synthase / phosphatidylethanolamine phospholipase C: SAMD8 (142015687).
  Ethanolamine phosphate => Acetaldehyde. Ethanolamine phosphate + H2O <=> Acetaldehyde + Ammonia + Orthophosphate (R00748, EC 4.2.3.2). Catalysed by ethanolamine-phosphate phospho-lyase: ETNPPL (142012729).
  Ethanolamine phosphate => Ethanolamine. Ethanolamine phosphate + H2O <=> Ethanolamine + Orthophosphate (R06870, EC 3.1.3.75). Catalysed by phosphoethanolamine/phosphocholine phosphatase: PHOSPHO1.
  Phosphatidylethanolamine => 1-Acyl-sn-glycero-3-phosphoethanolamine. Phosphatidylethanolamine + H2O <=> 1-Acyl-sn-glycero-3-phosphoethanolamine + Fatty acid (R02053, EC 3.1.1.4). Catalysed by secretory phospholipase A2: 142007038, PLA2G12B, PLA2G10, PLA2G1B, PLA2G3, PROCA1, 142025540, 142025541, 142025624, 142025625; phospholipase B1, membrane-associated: PLB1; cytosolic phospholipase A2: 142004496, 142004510, 142004679, 142004765, 142014465, 142014690, 142015378, 142015379, 142015381, 142015382, 142015383, 142015384, PLA2G4A; calcium-independent phospholipase A2: PLA2G6; HRAS-like suppressor 3: 142018760, 142019283, 142019351.
  1-Acyl-sn-glycero-3-phosphoethanolamine => sn-Glycero-3-phosphoethanolamine. 1-Acyl-sn-glycero-3-phosphoethanolamine + H2O <=> Fatty acid + sn-Glycero-3-phosphoethanolamine (R03416, EC 3.1.1.5). Catalysed by lysophospholipase I: LYPLA1; phospholipase B1, membrane-associated: PLB1; lysophospholipid hydrolase: PNPLA6, PNPLA7.
  sn-Glycero-3-phosphoethanolamine => Ethanolamine + sn-Glycerol 3-phosphate. sn-Glycero-3-phosphoethanolamine + H2O <=> Ethanolamine + sn-Glycerol 3-phosphate (R01470, EC 3.1.4.2). Catalysed by glycerophosphocholine phosphodiesterase GPCPD1: GPCPD1; glycerophosphocholine phosphodiesterase: GDPD5.
  1-Acyl-sn-glycero-3-phosphoethanolamine => Phosphatidylethanolamine. Phosphatidylethanolamine + CoA <=> 1-Acyl-sn-glycero-3-phosphoethanolamine + Acyl-CoA (R04480, EC 2.3.1.23). Catalysed by lysophospholipid acyltransferase: LPCAT4; lysophospholipid acyltransferase 5: LPCAT3; lysophospholipid acyltransferase 1/2: MBOAT1, MBOAT2.
  Phosphatidylethanolamine => 2-Acyl-sn-glycero-3-phosphoethanolamine. Phosphatidylethanolamine + H2O <=> 2-Acyl-sn-glycero-3-phosphoethanolamine + Fatty acid (R02054, EC 3.1.1.32). Catalysed by HRAS-like suppressor 3: 142018760, 142019283, 142019351.
  2-Acyl-sn-glycero-3-phosphoethanolamine => sn-Glycero-3-phosphoethanolamine. 2-Acyl-sn-glycero-3-phosphoethanolamine + H2O <=> Fatty acid + sn-Glycero-3-phosphoethanolamine (R03417, EC 3.1.1.5). Catalysed by lysophospholipase II: LYPLA2; phospholipase B1, membrane-associated: PLB1; lysophospholipid hydrolase: PNPLA6, PNPLA7.
  Phosphatidylethanolamine => Phosphatidylserine. Phosphatidylethanolamine + L-Serine <=> Phosphatidylserine + Ethanolamine (R07376, EC 2.7.8.29). Catalysed by phosphatidylserine synthase 2: PTDSS2 (142014800).
  CDP-diacylglycerol => Phosphatidylglycerophosphate. CDP-diacylglycerol + sn-Glycerol 3-phosphate <=> CMP + Phosphatidylglycerophosphate (R01801, EC 2.7.8.5). Catalysed by CDP-diacylglycerol---glycerol-3-phosphate 3-phosphatidyltransferase: PGS1 (142023460).
  CDP-diacylglycerol + Phosphatidylglycerol => Cardiolipin. Phosphatidylglycerol + CDP-diacylglycerol <=> Cardiolipin + CMP (R02030, EC 2.7.8.41). Catalysed by cardiolipin synthase (CMP-forming): CRLS1 (142010839).
  Monolysocardiolipin => Cardiolipin. Acyl-CoA + Monolysocardiolipin <=> CoA + Cardiolipin (R09037, EC 2.3.1.-). Catalysed by monolysocardiolipin acyltransferase: TAFAZZIN (142024573); lysocardiolipin and lysophospholipid acyltransferase: LCLAT1.
  CDP-diacylglycerol => 1-Phosphatidyl-D-myo-inositol. CDP-diacylglycerol + myo-Inositol <=> CMP + 1-Phosphatidyl-D-myo-inositol (R01802, EC 2.7.8.11). Catalysed by CDP-diacylglycerol--inositol 3-phosphatidyltransferase: CDIPT (142015056).
  1-Acylglycerophosphoinositol => 1-Phosphatidyl-D-myo-inositol. Acyl-CoA + 1-Acylglycerophosphoinositol <=> CoA + 1-Phosphatidyl-D-myo-inositol (R09034, EC 2.3.1.-). Catalysed by lysocardiolipin and lysophospholipid acyltransferase: LCLAT1; lysophospholipid acyltransferase 7: MBOAT7 (142024220); lysophosphatidic acid acyltransferase / lysophosphatidylinositol acyltransferase: AGPAT4, AGPAT3.
  1-Acyl-sn-glycero-3-phosphoserine => Phosphatidylserine. Acyl-CoA + 1-Acyl-sn-glycero-3-phosphoserine <=> CoA + Phosphatidylserine (R09035, EC 2.3.1.-). Catalysed by lysophospholipid acyltransferase: LPCAT4; lysophospholipid acyltransferase 5: LPCAT3; lysophospholipid acyltransferase 1/2: MBOAT1, MBOAT2.
  1-Acyl-sn-glycero-3-phosphoglycerol => Phosphatidylglycerol. Acyl-CoA + 1-Acyl-sn-glycero-3-phosphoglycerol <=> CoA + Phosphatidylglycerol (R09036, EC 2.3.1.-). Catalysed by lysophosphatidylcholine acyltransferase / lyso-PAF acetyltransferase: LPCAT1, LPCAT2; lysophospholipid acyltransferase: LPCAT4; lysocardiolipin and lysophospholipid acyltransferase: LCLAT1; lysophosphatidylglycerol acyltransferase 1: LPGAT1 (142011109).

The pathway described above: Glycerophospholipid metabolism - Carettochelys insculpta (pitted-shelled turtle)
KEGG pathway ciz00564
Class: Metabolism > Lipid metabolism

[Modules complete in this genome]
  Phosphatidylcholine (PC) biosynthesis, choline => PC (M00090)
  Phosphatidylcholine (PC) biosynthesis, PE => PC (M00091)
  Phosphatidylethanolamine (PE) biosynthesis, ethanolamine => PE (M00092)
